Organism: Zostera marina
Source: MapMan bin assignment (PLAZA 5.0)

Genes assigned to this bin (1):
- Zosma03g35830

MapMan bin: Nutrient uptake > metal homeostasis > iron > iron storage > iron transporter (VIT)
Identifier: 25.4.2.4.3
Parent bin: Nutrient uptake > metal homeostasis > iron > iron storage
